Phosphotransferase system (PTS) - Pseudoalteromonas maricaloris DSM 15914
KEGG pathway pmaz02060
Organism: Pseudoalteromonas maricaloris DSM 15914 (Prokaryotes > Bacteria > other Gammaproteobacteria > Pseudoalteromonas)
Derived from the reference map by orthology, which does not show that the pathway is active here.
Class: Environmental Information Processing > Membrane transport

[Interactions and regulation (reference wiring, genes placed by orthology)]
D-Glucose is linked to R5H13_11130 [crr] (relation type not given).
R5H13_11130 [crr] is linked to D-Glucose 6-phosphate (relation type not given).
Maltose/D-Glucose is linked to R5H13_11130 [crr] (relation type not given).
R5H13_11130 [crr] is linked to Maltose 6'-phosphate/D-Glucose 6-phosphate (relation type not given).
ptsP activates R5H13_17265 [ptsO] by phosphorylation.
R5H13_17265 [ptsO] activates ptsN by phosphorylation.
Arbutin/Salicin/Cellobiose is linked to R5H13_11130 [crr] (relation type not given).
R5H13_11130 [crr] is linked to Arbutin 6-phosphate/Salicin 6-phosphate/6-Phospho-beta-D-glucosyl-(1,4)-D-glucose (relation type not given).
Nitrogen is linked to ptsN (relation type not given).
alpha,alpha-Trehalose is linked to R5H13_11130 [crr] (relation type not given).
R5H13_11130 [crr] is linked to alpha,alpha'-Trehalose 6-phosphate (relation type not given).
N-Acetylmuramate is linked to R5H13_11130 [crr] (relation type not given).
R5H13_11130 [crr] is linked to N-Acetylmuramic acid 6-phosphate (relation type not given).

[Genes]
R5H13_11130: PTS glucose transporter subunit IIA [K02777; EC 2.7.1.-]
ptsP (R5H13_06090): phosphoenolpyruvate--protein phosphotransferase [K08484; EC 2.7.3.9]
R5H13_17265: HPr family phosphocarrier protein [K08485]
ptsN (R5H13_17255): PTS IIA-like nitrogen regulatory protein PtsN [K02806; EC 2.7.1.-]
